Transferases: transferring one-carbon groups (EC 2.1) in the metabolic network seed_Seed190650_1 of Caulobacter vibrioides (strain ATCC 19089 / CIP 103742 / CB 15) (Caulobacter crescentus)

- Carbamoyl-phosphate:L-ornithine carbamoyltransferase (rxn01019): carbamoyl phosphate + L-ornithine => H(+) + L-citrulline + phosphate [cytoplasm]. Genes: peg.2225. EC 2.1.3.3
- Methyltransferase (rxn11944): S-adenosyl-L-homocysteine + H(+) + 5-methyltetrahydropteroyltri-L-glutamate <=> tetrahydropteroyltri-L-glutamate + S-adenosyl-L-methionine [cytoplasm]. Genes: peg.481. EC 2.1.1.-
- S-aminomethyldihydrolipoylprotein:(6S)-tetrahydrofolate aminomethyltransferase (ammonia-forming) (rxn06600): (6S)-5,6,7,8-tetrahydrofolate + S Aminomethyldihydrolipoylprotein => (6R)-5,10-methylene-5,6,7,8-tetrahydrofolate + NH4(+) + Dihydrolipolprotein [cytoplasm]. Genes: peg.3328 and peg.3329. EC 2.1.2.10
- 5-Methyltetrahydrofolate:L-homocysteine S-methyltransferase (rxn00693): (6S)-5,6,7,8-tetrahydrofolate + L-methionine <=> (6S)-5-methyl-5,6,7,8-tetrahydrofolate + L-homocysteine [cytoplasm]. Genes: peg.2120 and peg.2121. EC 2.1.1.13
- 5-Methyltetrahydropteroyltri-L-glutamate:L-homocysteine S-methyltransferase (rxn03052): tetrahydropteroyltri-L-glutamate + L-methionine <=> L-homocysteine + 5-methyltetrahydropteroyltri-L-glutamate [cytoplasm]. Genes: peg.481. EC 2.1.1.14
- R05614 (rxn11946): S-adenosyl-L-homocysteine + ubiquinone-8 <=> S-adenosyl-L-methionine + 3-demethylubiquinol-8 [cytoplasm]. Genes: peg.837. EC 2.1.1.64
- R06859 (rxn04674): S-adenosyl-L-methionine + demethylphylloquinone => S-adenosyl-L-homocysteine + phylloquinone + H(+) [cytoplasm]. Genes: peg.3682. EC 2.1.1.163
- 10-Formyltetrahydrofolate:5'-phosphoribosylglycinamide formyltransferase (rxn03004): N(2)-formyl-N(1)-(5-phospho-beta-D-ribosyl)glycinamide + (6S)-5,6,7,8-tetrahydrofolate + H(+) <=> N(1)-(5-phospho-beta-D-ribosyl)glycinamide + (6R)-10-formyltetrahydrofolate [cytoplasm]. Genes: peg.1690. EC 2.1.2.2
- 5,10-Methylenetetrahydrofolate:glycine hydroxymethyltransferase (rxn00692): (6S)-5,6,7,8-tetrahydrofolate + L-serine <=> (6R)-5,10-methylene-5,6,7,8-tetrahydrofolate + glycine + H2O [cytoplasm]. Genes: peg.1350. EC 2.1.2.1
- 5,10-Methylenetetrahydrofolate:3-methyl-2-oxobutanoate hydroxymethyltransferase (rxn00912): (6S)-5,6,7,8-tetrahydrofolate + 2-dehydropantoate <=> (6R)-5,10-methylene-5,6,7,8-tetrahydrofolate + 3-methyl-2-oxobutanoate + H2O [cytoplasm]. Genes: peg.1641. EC 2.1.2.11
- 5,10-Methylenetetrahydrofolate:dUMP C-methyltransferase (rxn01520): (6R)-5,10-methylene-5,6,7,8-tetrahydrofolate + dUMP => dTMP + 7,8-dihydrofolate [cytoplasm]. Genes: peg.2107. EC 2.1.1.45
- 10-Formyltetrahydrofolate:5'-phosphoribosyl-5-amino-4-imidazolecarboxamide formyltransferase (rxn03137): 5-amino-1-(5-phospho-beta-D-ribosyl)imidazole-4-carboxamide + (6R)-10-formyltetrahydrofolate <=> (6S)-5,6,7,8-tetrahydrofolate + 5-formamido-1-(5-phospho-D-ribosyl)imidazole-4-carboxamide [cytoplasm]. Genes: peg.85. EC 2.1.2.3
- S-adenosyl-L-methionine:uroporphyrin-III C-methyltransferase (rxn02287): 2 S-adenosyl-L-homocysteine + Precorrin 2 + 2 H(+) <=> 2 S-adenosyl-L-methionine + uroporphyrinogen III [cytoplasm]. Genes: peg.1114 or peg.615. EC 2.1.1.107
- S-adenosyl-L-methionine:3-(all-trans-octaprenyl)benzene-1,2-diol 2-O-methyltransferase (rxn03395): S-adenosyl-L-homocysteine + 2-methoxy-6-(all-trans-octaprenyl)phenol + H(+) <=> S-adenosyl-L-methionine + 3-(all-trans-octaprenyl)benzene-1,2-diol [cytoplasm]. Genes: peg.837. EC 2.1.1.222
- UDP-L-rhamnose:flavonol-3-O-D-glucoside L-rhamnosyltransferase (rxn03397): S-adenosyl-L-methionine + 6-methoxy-2-all-trans-octaprenyl-1,4-benzoquinone => S-adenosyl-L-homocysteine + 2-methoxy-5-methyl-6-all-trans-octaprenyl-1,4-benzoquinone + H(+) [cytoplasm]. Genes: peg.3682. EC 2.1.1.163, 2.1.1.201
- carbamoyl-phosphate:L-aspartate carbamoyltransferase (rxn01018): L-aspartate + carbamoyl phosphate => N-carbamoyl-L-aspartate + H(+) + phosphate [cytoplasm]. Genes: peg.2426. EC 2.1.3.2
